AGORA2 Neisseria subflava NJ9703: Ubiquinone and other terpenoid-quinone biosynthesis
Organism: Neisseria subflava NJ9703
15 reactions and 11 genes.
Reactions are grouped by the subsystem they have in other AGORA2 strains.

1. oxidoreductase, EC 1.14.13.-
   2-Octaprenyl-3-methyl-6-methoxy-1,4-benzoquinone + NADPH + O2 -> H2O + NADP+ + 2-Octaprenyl-3-methyl-5-hydroxy-6-methoxy-1,4-benzoquinone  (cytoplasm)
   Genes: 546268.4.24_16.peg
   MetaNetX MNXR60025

2. 3-demethylubiquinone-9 3-o-methyltransferase, EC 2.1.1.64
   S-Adenosyl-L-methionine + 2-Octaprenyl-3-methyl-5-hydroxy-6-methoxy-1,4-benzoquinone <-> S-Adenosyl-L-homocysteine + Ubiquinone-8  (cytoplasm)
   Genes: 546268.4.2088_11.peg or 546268.4.2088_11.peg
   MetaNetX MNXR85363

3. S-adenosylmethione:2-demthylmenaquinone methyltransferase (menaquinone 8)
   2-Demethylmenaquinone 8 + S-Adenosyl-L-methionine <-> S-Adenosyl-L-homocysteine + H+ + Menaquinone 8  (cytoplasm)
   Genes: 546268.4.1155.peg
   MetaNetX MNXR68360

4. 2-heptaprenyl-1,4-naphthoquinone methyltransferase (EC 2.1.1.163), EC 2.1.1.-
   S-Adenosyl-L-methionine + Demethylphylloquinone <-> S-Adenosyl-L-homocysteine + H+ + phylloquinone  (cytoplasm)
   Genes: g.2187.peg.549
   MetaNetX MNXR74897

5. S-adenosylmethione:2-demthylmenaquinole methyltransferase (menaquinone 8), EC 2.1.1.163
   2-Demethylmenaquinol 8 + S-Adenosyl-L-methionine -> S-Adenosyl-L-homocysteine + H+ + Menaquinol 8  (cytoplasm)
   Genes: 546268.4.peg.1155
   MetaNetX MNXR710

6. Chorismate pyruvate lyase, EC 4.1.3.40
   chorismate -> 4-hydroxybenzoate + Pyruvate  (cytoplasm)
   Genes: 546268.4.1256_1.peg
   MetaNetX MNXR1161

7. Hydroxybenzoate octaprenyltransferase, EC 2.5.1.39
   4-hydroxybenzoate + all-trans-Octaprenyl diphosphate -> 3-Octaprenyl-4-hydroxybenzoate + Diphosphate  (cytoplasm)
   Genes: 546268.4.1257_4.peg
   MetaNetX MNXR55621

8. Octaprenyl-hydroxybenzoate decarboxylase, EC 4.1.1.-
   3-Octaprenyl-4-hydroxybenzoate + H+ -> 2-Octaprenylphenol + CO2  (cytoplasm)
   Genes: 546268.4.601_6.peg
   MetaNetX MNXR3978

9. R04987, EC 1.14.13.-
   2-Octaprenylphenol + H+ + NADPH + O2 -> 2-Octaprenyl-6-hydroxyphenol + H2O + NADP+  (cytoplasm)
   Genes: 546268.4.24_16.peg
   MetaNetX MNXR15867

10. 2-octaprenyl-6-hydroxyphenol methylase, EC 2.1.1.222, 2.1.1.64
   2-Octaprenyl-6-hydroxyphenol + S-Adenosyl-L-methionine -> 2-Octaprenyl-6-methoxyphenol + S-Adenosyl-L-homocysteine + H+  (cytoplasm)
   Genes: 546268.4.2088_11.peg or 546268.4.2088_11.peg
   MetaNetX MNXR3953

11. 2-octaprenyl-6-methoxyphenol hydroxylase, EC 1.14.13.-
   2-Octaprenyl-6-methoxyphenol + O2 -> 2-Octaprenyl-6-methoxy-1,4-benzoquinone + H2O  (cytoplasm)
   Genes: 546268.4.24_16.peg
   MetaNetX MNXR80794

12. 2-Octaprenylphenol hydroxylase
   2-Octaprenylphenol + 0.5 O2 -> 2-Octaprenyl-6-hydroxyphenol  (cytoplasm)
   Genes: 546268.4.peg.754
   MetaNetX MNXR3980

13. 2-Octaprenyl-6-methoxy-benzoquinol methylase, EC 2.1.1.201
   2-Octaprenyl-6-methoxy-1,4-benzoquinol + S-Adenosyl-L-methionine -> 2-Octaprenyl-3-methyl-6-methoxy- 1,4-benzoquinol + S-Adenosyl-L-homocysteine + H+  (cytoplasm)
   Genes: 546268.4.peg.1155
   MetaNetX MNXR69584

14. 2-Octaprenyl-3-methyl-6-methoxy-1,4-benzoquinol hydroxylase
   2-Octaprenyl-3-methyl-6-methoxy- 1,4-benzoquinol + 0.5 O2 -> 2-Octaprenyl-3-methyl-5-hydroxy-6-methoxy-1,4-benzoquinol  (cytoplasm)
   Genes: 546268.4.peg.24

15. 3-Dimethylubiquinonol 3-methyltransferase, EC 2.1.1.64
   2-Octaprenyl-3-methyl-5-hydroxy-6-methoxy-1,4-benzoquinol + S-Adenosyl-L-methionine -> S-Adenosyl-L-homocysteine + H+ + Ubiquinol-8  (cytoplasm)
   Genes: 546268.4.peg.2088
   MetaNetX MNXR1632